# Chromatin organisation > post-translational histone modification > histone methylation > arginine methylation

Organism: Lotus japonicus
Source: MapMan bin assignment (MapMan store resource 543)

Chromatin organisation > post-translational histone modification > histone methylation > arginine methylation > histone methylase (PRMT1) (1):
lotjagi2g1v0231000

Chromatin organisation > post-translational histone modification > histone methylation > arginine methylation > histone methylase (PRMT4) (2):
lotjagi4g1v0341500, lotjagi6g1v0249800

Chromatin organisation > post-translational histone modification > histone methylation > arginine methylation > TDRD3-TOP3B methyl-arginine reader complex (2):
lotjagi1g1v0202200, lotjagi6g1v0103100

Identifier: 12.3.1.2
Parent bin: Chromatin organisation > post-translational histone modification > histone methylation
Child terms with annotated genes: Chromatin organisation > post-translational histone modification > histone methylation > arginine methylation > histone methylase (PRMT1) (1); Chromatin organisation > post-translational histone modification > histone methylation > arginine methylation > histone methylase (PRMT4) (2); Chromatin organisation > post-translational histone modification > histone methylation > arginine methylation > TDRD3-TOP3B methyl-arginine reader complex (2)
